Long-chain specific acyl-CoA dehydrogenase, mitochondrial (Probable medium-chain specific acyl-CoA dehydrogenase, mitochondrial, CG12262, UniProt Q9VSA3)

Organism: Drosophila melanogaster
EC: 1.3.8.7
Copies in the complex: 4

Function
This enzyme is specific for acyl chain lengths of 4 to 16.

Reactions catalysed
Hexanoyl-CoA + electron-transfer flavoprotein => (2E)-Hexenoyl-CoA + Reduced electron-transfer flavoprotein
Butyryl-CoA + electron-transfer flavoprotein <=> Crotonoyl-CoA + Reduced electron-transfer flavoprotein
Palmityl-CoA + electron-transfer flavoprotein => (2E)-Hexadecenoyl-CoA + Reduced electron-transfer flavoprotein
Tetradecanoyl-CoA  + electron-transfer flavoprotein => (2E)-Tetradecenoyl-CoA + Reduced electron-transfer flavoprotein
Lauroyl-CoA + electron-transfer flavoprotein => (2E)-Tetradecenoyl-CoA + Reduced electron-transfer flavoprotein
Decanoyl-CoA + electron-transfer flavoprotein => (2E)-Decenoyl-CoA + Reduced electron-transfer flavoprotein
Octanoyl-CoA + electron-transfer flavoprotein => (2E)-Octenoyl-CoA + Reduced electron-transfer flavoprotein
Lauroyl-CoA + electron-transfer flavoprotein => (2E)-Dodecenoyl-CoA + Reduced electron-transfer flavoprotein
Stearoyl-CoA + electron-transfer flavoprotein => (2E)-Octadecenoyl-CoA + Reduced electron-transfer flavoprotein